# Teichoic acid biosynthesis - Thermococcus paralvinellae
KEGG pathway ths00552
Organism: Thermococcus paralvinellae (Prokaryotes > Archaea > Methanobacteriota > Thermococcus)
The steps and any description are KEGG's general ones. This genome's genes are matched to them by orthology.
Class: Metabolism > Glycan biosynthesis and metabolism

[Reactions]
  di-trans,poly-cis-Undecaprenyl diphosphate => di-trans,poly-cis-Undecaprenyl phosphate. di-trans,poly-cis-Undecaprenyl diphosphate + H2O <=> di-trans,poly-cis-Undecaprenyl phosphate + Orthophosphate (R05627, EC 3.6.1.27). Catalysed by undecaprenyl-diphosphatase: TES1_0784.
